Glutamate metabolism in Bifidobacterium pseudocatenulatum ERR2221142
Subsystem of AGORA2 Bifidobacterium pseudocatenulatum ERR2221142, a genome-scale metabolic model of Bifidobacterium pseudocatenulatum ERR2221142, version 2.01. It holds 5 reactions and 8 genes.

1. glutamate racemase, EC 5.1.1.3
   D-Glutamate <=> L-glutamate  (cytosol)
   Genes: ERR2221142.contigs.RAST.CDS.520
   MetaNetX MNXR31606

2. Glutamine Synthetase, EC 6.3.1.2
   ATP + L-glutamate + Ammonium => ADP + L-glutamine + H+ + phosphate  (cytosol)
   Genes: ERR2221142.contigs.RAST.CDS.573 or ERR2221142.contigs.RAST.CDS.796
   Rhea 16172; KEGG R00253; MetaNetX MNXR100024

3. glutaminase, EC 1.4.1.13, 1.4.7.1, 3.5.1.2, 3.5.1.38, 4.3.3.6, 6.3.4.2, 6.3.5.2, 6.3.5.4, 6.3.5.5
   L-glutamine + H2O => L-glutamate + Ammonium  (cytosol)
   Genes: ERR2221142.contigs.RAST.CDS.734
   Rhea 15892; KEGG R00256; MetaNetX MNXR100030

4. glutamate dehydrogenase (NADP), EC 1.4.1.4
   L-glutamate + H2O + NADP+ <=> 2-Oxoglutarate + H+ + NADPH + Ammonium  (cytosol)
   Genes: ERR2221142.contigs.RAST.CDS.1124
   MetaNetX MNXR82980

5. L-Glutamate:NADP+ oxidoreductase (transaminating), EC 1.4.1.13
   2 L-glutamate + NADP+ <=> 2-Oxoglutarate + L-glutamine + H+ + NADPH  (cytosol)
   Genes: (ERR2221142.contigs.RAST.CDS.1006 or ERR2221142.contigs.RAST.CDS.488) and ERR2221142.contigs.RAST.CDS.1005
   MetaNetX MNXR31609